EMBL GEMs Brevinema andersonii ATCC 43811: Transport, Outer Membrane Porin
Organism: Brevinema andersonii ATCC 43811
58 reactions and 1 gene.
The model file names no subsystems; reactions are grouped by the subsystem or pathway that their identifiers have in BiGG, VMH, KEGG or MetaCyc, so a group may be only a fragment of its pathway.

reaction | equation | compartment | EC | gene rule | PMID
23CAMPtex: 23cAMP transport via diffusion (extracellular to periplasm) | 2',3'-Cyclic AMP [extracellular space] <-> 2',3'-Cyclic AMP [periplasm] | several | - | - | -
23CCMPtex: 23cCMP transport via diffusion (extracellular to periplasm) | 2',3'-Cyclic CMP [extracellular space] <-> 2',3'-Cyclic CMP [periplasm] | several | - | - | -
23CGMPtex: 23cGMP transport via diffusion (extracellular to periplasm) | 2',3'-Cyclic GMP [extracellular space] <-> 2',3'-Cyclic GMP [periplasm] | several | - | - | -
3PEPTtex: LalaDgluMdap (tripeptide) transport via diffusion (extracellular to periplasm) | L-alanine-D-glutamate-meso-2,6-diaminoheptanedioate [extracellular space] <-> L-alanine-D-glutamate-meso-2,6-diaminoheptanedioate [periplasm] | several | - | - | -
4PEPTtex: LalaDgluMdapDala (pentapeptide) transport via diffusion (extracellular to periplasm) | L-alanine-D-glutamate-meso-2,6-diaminoheptanedioate-D-alanine [extracellular space] <-> L-alanine-D-glutamate-meso-2,6-diaminoheptanedioate-D-alanine [periplasm] | several | - | - | -
ACGAtex: N-Acetyl-D-glucosamine transport via diffusion (extracellular to periplasm) | N-Acetyl-D-glucosamine [extracellular space] <-> N-Acetyl-D-glucosamine [periplasm] | several | - | - | -
ACtex: Acetate transport via diffusion (extracellular to periplasm) | Acetate [extracellular space] <-> Acetate [periplasm] | several | - | WP_092319008.1 | -
ADEtex: Adenine transport via diffusion (extracellular to periplasm) | Adenine [extracellular space] <-> Adenine [periplasm] | several | - | - | -
AIRStex: Aminoimidazole riboside transport via diffusion extracellular to periplasm | Aminoimidazole-riboside [extracellular space] <-> Aminoimidazole-riboside [periplasm] | several | - | - | -
ALAALAtex: D-alanyl-D-alanine (DalaDala) transport via diffusion (extracellular to periplasm) | D-Alanyl-D-alanine [extracellular space] <-> D-Alanyl-D-alanine [periplasm] | several | - | - | -
ANHGMtex: GlcNAc-anhMurNAc transport via diffusion (extracellular to periplasm) | N-Acetyl-D-glucosamine(anhydrous)N-Acetylmuramic acid [extracellular space] <-> N-Acetyl-D-glucosamine(anhydrous)N-Acetylmuramic acid [periplasm] | several | - | - | -
ASCBtex: L-ascorbate transport via diffusion (extracellular to periplasm) | L-Ascorbate [extracellular space] <-> L-Ascorbate [periplasm] | several | - | - | -
BUTtex: Butyrate transport via diffusion (extracellular to periplasm) | Butyrate (n-C4:0) [extracellular space] <-> Butyrate (n-C4:0) [periplasm] | several | - | WP_092319008.1 | -
CA2tex: Calcium (Ca+2) transport via diffusion (extracellular to periplasm) | Calcium [extracellular space] <-> Calcium [periplasm] | several | 3.6.3.8 | WP_092319008.1 | -
CD2tex: Cadmium (Cd+2) transport via diffusion (extracellular to periplasm) | Cadmium [extracellular space] <-> Cadmium [periplasm] | several | - | WP_092319008.1 | -
CHLtex: Choline transport via diffusion (extracellular to periplasm) | Choline [extracellular space] <-> Choline [periplasm] | several | - | - | -
CHTBStex: Chitobiose transport via diffusion (extracellular to periplasm) | N,N'-diacetylchitobiose [extracellular space] <-> N,N'-diacetylchitobiose [periplasm] | several | - | - | -
CLtex: Chloride (Cl-1) transport via diffusion (extracellular to periplasm) | Chloride [extracellular space] <-> Chloride [periplasm] | several | - | WP_092319008.1 | -
CO2tex: CO2 transport via diffusion (extracellular to periplasm) | CO2 [extracellular space] <-> CO2 [periplasm] | several | - | WP_092319008.1 | -
COBALT2tex: Cobalt (Co+2) transport via diffusion (extracellular to periplasm) | Co2+ [extracellular space] <-> Co2+ [periplasm] | several | - | WP_092319008.1 | -
CU2tex: Copper (Cu+2) transport via diffusion (extracellular to periplasm) | Cu2+ [extracellular space] <-> Cu2+ [periplasm] | several | - | WP_092319008.1 | -
DALAtex: D-Alanine transport via diffusion (extracellular to periplasm) | D-Alanine [extracellular space] <-> D-Alanine [periplasm] | several | - | - | -
DCAtex: Decanoate transport via diffusion (extracellular to periplasm) | Decanoate (n-C10:0) [extracellular space] <-> Decanoate (n-C10:0) [periplasm] | several | - | - | -
ETOHtex: Ethanol transport via diffusion (extracellular to periplasm) | Ethanol [extracellular space] <-> Ethanol [periplasm] | several | - | WP_092319008.1 | -
FE2tex: Iron (II) transport via diffusion (extracellular to periplasm) | Fe2+ [extracellular space] <-> Fe2+ [periplasm] | several | - | WP_092319008.1 | -
FE3tex: Iron (III) transport via diffusion (extracellular to periplasm) | Fe3+ [extracellular space] <-> Fe3+ [periplasm] | several | - | WP_092319008.1 | -
FORtex: Formate transport via diffusion (extracellular to periplasm) | Formate [extracellular space] <-> Formate [periplasm] | several | - | WP_092319008.1 | -
G1Ptex: D-glucose 1-phosphate transport via diffusion | D-Glucose 1-phosphate [extracellular space] <-> D-Glucose 1-phosphate [periplasm] | several | - | - | -
GAL1Ptex: D-galactose 1-phosphate transport via diffusion (extracellular to periplasm) | Alpha-D-Galactose 1-phosphate [extracellular space] <-> Alpha-D-Galactose 1-phosphate [periplasm] | several | - | - | -
GLCURtex: D-glucuronat transport via diffusion (extracellular to periplasm) | D-Glucuronate [extracellular space] <-> D-Glucuronate [periplasm] | several | - | WP_092319008.1 | -
GLYCtex: Glycerol transport via diffusion (extracellular to periplasm) | Glycerol [extracellular space] <-> Glycerol [periplasm] | several | - | WP_092319008.1 | -
GSNtex: Guanosine transport via diffusion (extracellular to periplasm) | Guanosine [extracellular space] <-> Guanosine [periplasm] | several | - | - | -
H2Otex: H2O transport via diffusion (extracellular to periplasm) | H2O [extracellular space] <-> H2O [periplasm] | several | - | WP_092319008.1 (can also be spontaneous) | -
H2tex: Hydrogen transport via diffusion (extracellular to periplasm) | H2 [extracellular space] <-> H2 [periplasm] | several | - | WP_092319008.1 | -
Htex: Proton transport via diffusion (extracellular to periplasm) | H+ [extracellular space] <-> H+ [periplasm] | several | - | WP_092319008.1 | -
HYXNtex: Hypoxanthine transport via diffusion (extracellular to periplasm) | Hypoxanthine [extracellular space] <-> Hypoxanthine [periplasm] | several | - | WP_092319008.1 | -
ILEtex: L-isoleucine transport via diffusion (extracellular to periplasm) | L-Isoleucine [extracellular space] <-> L-Isoleucine [periplasm] | several | - | WP_092319008.1 | -
Ktex: Potassium transport via diffusion (extracellular to periplasm) | Potassium [extracellular space] <-> Potassium [periplasm] | several | - | WP_092319008.1 | -
LEUtex: L-leucine transport via diffusion (extracellular to periplasm) | L-Leucine [extracellular space] <-> L-Leucine [periplasm] | several | - | WP_092319008.1 | -
LYStex: L-lysine transport via diffusion (extracellular to periplasm) | L-Lysine [extracellular space] <-> L-Lysine [periplasm] | several | - | WP_092319008.1 | -
MEOHtex: Methanol transport via diffusion (extracellular to periplasm) | Methanol [extracellular space] <-> Methanol [periplasm] | several | - | WP_092319008.1 | -
MG2tex: Magnesium (Mg+2) transport via diffusion (extracellular to periplasm) | Magnesium [extracellular space] <-> Magnesium [periplasm] | several | - | WP_092319008.1 | -
MNtex: Manganese (Mn+2) transport via diffusion (extracellular to periplasm) | Mn2+ [extracellular space] <-> Mn2+ [periplasm] | several | - | WP_092319008.1 | -
NAtex: Sodium transport via diffusion (extracellular to periplasm) | Sodium [extracellular space] <-> Sodium [periplasm] | several | - | WP_092319008.1 | -
NH4tex: Ammonia transport via diffusion (extracellular to periplasm) | Ammonium [extracellular space] <-> Ammonium [periplasm] | several | - | WP_092319008.1 (can also be spontaneous) | -
NI2tex: Nickel transport via diffusion (extracellular to periplasm) | Nickel [extracellular space] <-> Nickel [periplasm] | several | - | WP_092319008.1 | -
NO2tex: Nitrite transport via diffusion (extracellular to periplasm) | Nitrite [extracellular space] <-> Nitrite [periplasm] | several | - | WP_092319008.1 | -
NO3tex: Nitrate transport via diffusion (extracellular to periplasm) | Nitrate [extracellular space] <-> Nitrate [periplasm] | several | - | WP_092319008.1 | -
OCTAtex: Octanoate transport via diffusion (extracellular to periplasm) | Octanoate (n-C8:0) [extracellular space] <-> Octanoate (n-C8:0) [periplasm] | several | - | - | -
PItex: Phosphate transport via diffusion (extracellular to periplasm) | Phosphate [extracellular space] <-> Phosphate [periplasm] | several | - | WP_092319008.1 | -
PNTOtex: Pantothenate transport via diffusion (extracellular to periplasm) | (R)-Pantothenate [extracellular space] <-> (R)-Pantothenate [periplasm] | several | - | - | -
PPAtex: Propionate transport via diffusion | Propionate (n-C3:0) [extracellular space] <-> Propionate (n-C3:0) [periplasm] | several | - | WP_092319008.1 | -
PTRCtex: Putrescine transport via diffusion (extracellular to periplasm) | Putrescine [extracellular space] <-> Putrescine [periplasm] | several | - | - | -
PYRtex: Pyruvate transport via diffusion (extracellular to periplasm) | Pyruvate [extracellular space] <-> Pyruvate [periplasm] | several | - | WP_092319008.1 | -
SO4tex: Sulfate transport via diffusion (extracellular to periplasm) | Sulfate [extracellular space] <-> Sulfate [periplasm] | several | - | WP_092319008.1 | -
TREtex: Trehalose transport via diffusion (extracellular to periplasm) | Trehalose [extracellular space] <-> Trehalose [periplasm] | several | - | - | -
VALtex: L-valine transport via diffusion (extracellular to periplasm) | L-Valine [extracellular space] <-> L-Valine [periplasm] | several | - | WP_092319008.1 | -
Zn2tex: Zinc (Zn+2) transport via diffusion (extracellular to periplasm) | Zinc [extracellular space] <-> Zinc [periplasm] | several | - | WP_092319008.1 | -